A KEGG organism pathway
Organism: Woronichinia naegeliana (Prokaryotes > Bacteria > Cyanobacteriota > Woronichinia)
Derived from the reference map by orthology, which does not show that the pathway is active here.
Only part of this genome's gene assignments is listed here.

Reaction sequence 1
1. UMP <=> UDP. ATP + UMP <=> ADP + UDP (R00158, EC 2.7.4.22). Catalysed by uridylate kinase: pyrH (KA717_24525).
2. UDP <=> UTP. ATP + UDP <=> ADP + UTP (R00156, EC 2.7.4.6). Catalysed by nucleoside-diphosphate kinase: ndk (KA717_00385).
3. UTP => CTP. ATP + UTP + Ammonia <=> ADP + Orthophosphate + CTP (R00571, EC 6.3.4.2). Catalysed by CTP synthase: pyrG (KA717_06655). Alternatively: ATP + UTP + L-Glutamine + H2O <=> ADP + Orthophosphate + CTP + L-Glutamate (R00573, EC 6.3.4.2). Catalysed by CTP synthase: pyrG.
4. CTP <=> CDP. ATP + CDP <=> ADP + CTP (R00570, EC 2.7.4.6). Catalysed by nucleoside-diphosphate kinase: ndk.

Reaction sequence 2
1. L-Glutamine => Carbamoyl phosphate. 2 ATP + L-Glutamine + HCO3- + H2O <=> 2 ADP + Orthophosphate + L-Glutamate + Carbamoyl phosphate (R00575, EC 6.3.5.5). Catalysed by carbamoyl-phosphate synthase large subunit: carB (KA717_11730); carbamoyl-phosphate synthase small subunit: carA (KA717_29320).
2. Carbamoyl phosphate => N-Carbamoyl-L-aspartate. Carbamoyl phosphate + L-Aspartate <=> Orthophosphate + N-Carbamoyl-L-aspartate (R01397, EC 2.1.3.2). Catalysed by aspartate carbamoyltransferase catalytic subunit: KA717_17205.
3. N-Carbamoyl-L-aspartate <=> (S)-Dihydroorotate. (S)-Dihydroorotate + H2O <=> N-Carbamoyl-L-aspartate (R01993, EC 3.5.2.3). Catalysed by dihydroorotase: KA717_12970, KA717_39210.
4. (S)-Dihydroorotate <=> Orotate. (S)-Dihydroorotate + Fumarate <=> Orotate + Succinate (R01867, EC 1.3.98.1). Catalysed by dihydroorotate dehydrogenase (fumarate): KA717_12205. Alternatively: (S)-Dihydroorotate + Quinone <=> Orotate + Hydroquinone (R01868, EC 1.3.5.2). Catalysed by dihydroorotate dehydrogenase: KA717_37675.
5. Orotate + 5-Phospho-alpha-D-ribose 1-diphosphate <=> Orotidine 5'-phosphate. Orotidine 5'-phosphate + Diphosphate <=> Orotate + 5-Phospho-alpha-D-ribose 1-diphosphate (R01870, EC 2.4.2.10). Catalysed by orotate phosphoribosyltransferase: pyrE (KA717_24350); uridine monophosphate synthetase: KA717_22980.
6. Orotidine 5'-phosphate => UMP. Orotidine 5'-phosphate <=> UMP + CO2 (R00965, EC 4.1.1.23). Catalysed by orotidine-5'-phosphate decarboxylase: pyrF (KA717_05200); uridine monophosphate synthetase: KA717_22980.

Reaction sequence 3 (genes listed for only part of it)
1. UDP => dUDP. Reaction R02018.
2. dUDP <=> dUTP. ATP + dUDP <=> ADP + dUTP (R02331, EC 2.7.4.6). Catalysed by nucleoside-diphosphate kinase: ndk.
3. dUTP => dUMP. Reaction R02100.
4. dUMP => dTMP. dUMP + 5,10-Methylenetetrahydrofolate <=> Dihydrofolate + dTMP (R02101, EC 2.1.1.45). Catalysed by thymidylate synthase: KA717_20920.
5. dTMP => dTDP. ATP + dTMP <=> ADP + dTDP (R02094, EC 2.7.4.9). Catalysed by dTMP kinase: tmk (KA717_16610).
6. dTDP <=> dTTP. ATP + dTDP <=> ADP + dTTP (R02093, EC 2.7.4.6). Catalysed by nucleoside-diphosphate kinase: ndk.

Further reactions
* Uracil => UMP. UMP + Diphosphate <=> Uracil + 5-Phospho-alpha-D-ribose 1-diphosphate (R00966, EC 2.4.2.9). Catalysed by uracil phosphoribosyltransferase: upp (KA717_09940); pyrimidine operon attenuation protein / uracil phosphoribosyltransferase: pyrR (KA717_01785).
* UMP => Uridine. UMP + H2O <=> Uridine + Orthophosphate (R00963, EC 3.1.3.5). Catalysed by 5'/3'-nucleotidase: surE (KA717_04480).
* dUMP => dUDP. ATP + dUMP <=> ADP + dUDP (R02098, EC 2.7.4.9). Catalysed by dTMP kinase: tmk.
* dUMP => Deoxyuridine. dUMP + H2O <=> Deoxyuridine + Orthophosphate (R02102, EC 3.1.3.5). Catalysed by 5'/3'-nucleotidase: surE.
* dTMP => Thymidine. dTMP + H2O <=> Thymidine + Orthophosphate (R01569, EC 3.1.3.5). Catalysed by 5'/3'-nucleotidase: surE.
* Cytosine => Uracil. Cytosine + H2O <=> Uracil + Ammonia (R00974, EC 3.5.4.1). Catalysed by cytosine/creatinine deaminase: KA717_01905; cytosine/creatinine deaminase: KA717_26290.
* CMP => Cytidine. CMP + H2O <=> Cytidine + Orthophosphate (R00511, EC 3.1.3.5). Catalysed by 5'/3'-nucleotidase: surE.
* CMP <=> CDP. ATP + CMP <=> ADP + CDP (R00512, EC 2.7.4.25). Catalysed by pantoate ligase / CMP/dCMP kinase: KA717_27965.
* dCDP <=> dCTP. ATP + dCDP <=> ADP + dCTP (R02326, EC 2.7.4.6). Catalysed by nucleoside-diphosphate kinase: ndk.
* dCMP => Deoxycytidine. dCMP + H2O <=> Deoxycytidine + Orthophosphate (R01664, EC 3.1.3.5). Catalysed by 5'/3'-nucleotidase: surE.
* dCMP <=> dCDP. ATP + dCMP <=> ADP + dCDP (R01665, EC 2.7.4.25). Catalysed by pantoate ligase / CMP/dCMP kinase: KA717_27965.
* 2'-Deoxy-5-hydroxymethylcytidine-5'-diphosphate => 2'-Deoxy-5-hydroxymethylcytidine-5'-triphosphate. 2'-Deoxy-5-hydroxymethylcytidine-5'-diphosphate + ATP <=> 2'-Deoxy-5-hydroxymethylcytidine-5'-triphosphate + ADP (R00139, EC 2.7.4.6). Catalysed by nucleoside-diphosphate kinase: ndk.
* 5-Methylcytosine => Thymine. 5-Methylcytosine + H2O <=> Thymine + Ammonia (R01411, EC 3.5.4.1). Catalysed by cytosine/creatinine deaminase: KA717_01905; cytosine/creatinine deaminase: KA717_26290.
* 3'-UMP => Uridine. 3'-UMP + H2O <=> Uridine + Orthophosphate (R01877, EC 3.1.3.6). Catalysed by 5'/3'-nucleotidase: surE.
* 3'-CMP => Cytidine. 3'-CMP + H2O <=> Cytidine + Orthophosphate (R02370, EC 3.1.3.6). Catalysed by 5'/3'-nucleotidase: surE.

The pathway described above: Pyrimidine metabolism - Woronichinia naegeliana
KEGG pathway wna00240
Class: Metabolism > Nucleotide metabolism

Modules complete in this genome
* Pyrimidine ribonucleotide biosynthesis, UMP => UDP/UTP,CDP/CTP (M00052)
